A KEGG organism pathway
Organism: Novosphingobium decolorationis (Prokaryotes > Bacteria > Alphaproteobacteria > Novosphingobium)
Genes are placed on KEGG's reference pathway by orthology. The organism may not use every step.
Only part of this genome's gene assignments is listed here.

[Reactions]
* L-Aspartate => 4-Phospho-L-aspartate. ATP + L-Aspartate <=> ADP + 4-Phospho-L-aspartate (R00480, EC 2.7.2.4). Catalysed by aspartate kinase: HT578_18635.
* Sulfate => Adenylyl sulfate. ATP + Sulfate <=> Diphosphate + Adenylyl sulfate (R00529, EC 2.7.7.4). Catalysed by bifunctional enzyme CysN/CysC: cysN (HT578_03635); sulfate adenylyltransferase subunit 2: cysD (HT578_03640).
* Pyruvate + L-Aspartate 4-semialdehyde => (2S,4S)-4-Hydroxy-2,3,4,5-tetrahydrodipicolinate. L-Aspartate 4-semialdehyde + Pyruvate <=> (2S,4S)-4-Hydroxy-2,3,4,5-tetrahydrodipicolinate + H2O (R10147, EC 4.3.3.7). Catalysed by 4-hydroxy-tetrahydrodipicolinate synthase: HT578_04495.
* (2S,4S)-4-Hydroxy-2,3,4,5-tetrahydrodipicolinate => 2,3,4,5-Tetrahydrodipicolinate. 2,3,4,5-Tetrahydrodipicolinate + NAD+ + H2O <=> (2S,4S)-4-Hydroxy-2,3,4,5-tetrahydrodipicolinate + NADH + H+ (R04198, EC 1.17.1.8). Catalysed by 4-hydroxy-tetrahydrodipicolinate reductase: HT578_18460.
* (2S,4S)-4-Hydroxy-2,3,4,5-tetrahydrodipicolinate => 2,3,4,5-Tetrahydrodipicolinate. 2,3,4,5-Tetrahydrodipicolinate + NADP+ + H2O <=> (2S,4S)-4-Hydroxy-2,3,4,5-tetrahydrodipicolinate + NADPH + H+ (R04199, EC 1.17.1.8). Catalysed by 4-hydroxy-tetrahydrodipicolinate reductase: HT578_18460.

[Other genes on the map]
* HT578_20530: aspartate-semialdehyde dehydrogenase [K00133; EC 1.2.1.11]

This pathway is Monobactam biosynthesis - Novosphingobium decolorationis.
KEGG pathway ndr00261
Class: Metabolism > Biosynthesis of other secondary metabolites
